Mycolic acid biosynthesis in Nocardia farcinica IFM 10152

Class: Lipid metabolism. Proteins placed by automatic annotation (unreviewed entries).

Member: enoyl-[acyl-carrier-protein] reductase (NADH) (EC 1.3.1.9). Genes: inhA (NFA_34760, Q5YU17)
  a 2,3-saturated acyl-CoA + NAD(+) = a (2E)-enoyl-CoA + NADH + H(+) [RHEA:18177]
  a 2,3-saturated acyl-[ACP] + NAD(+) = a (2E)-enoyl-[ACP] + NADH + H(+) [RHEA:10240]
Other members. Genes: NFA_19080 (Q5YYI7), kasA (NFA_16170, Q5YZC8)
